Molybdopterin biosynthesis in Nocardia pseudobrasiliensis

Class: Cofactor biosynthesis. Proteins placed by automatic annotation (unreviewed entries).

Member: molybdopterin molybdotransferase (EC 2.10.1.1). Genes: DFR76_104429 (A0A370I7H6), DFR76_101350 (A0A370IDN1), DFR76_101713 (A0A370IEM9)
  adenylyl-molybdopterin + molybdate = Mo-molybdopterin + AMP + H(+) [RHEA:35047]
Member: GTP 3',8-cyclase (EC 4.1.99.22). Genes: moaA (DFR76_101714, A0A370IEM2)
  GTP + AH2 + S-adenosyl-L-methionine = (8S)-3',8-cyclo-7,8-dihydroguanosine 5'-triphosphate + 5'-deoxyadenosine + L-methionine + A + H(+) [RHEA:49576]
Member: cyclic pyranopterin monophosphate synthase (EC 4.6.1.17). Genes: moaC (DFR76_101712, A0A370II74)
  (8S)-3',8-cyclo-7,8-dihydroguanosine 5'-triphosphate = cyclic pyranopterin phosphate + diphosphate [RHEA:49580]
